EMBL GEMs Mycoplasma buteonis ATCC 51371: genome-scale metabolic model of Mycoplasma buteonis ATCC 51371
Built automatically with CarveMe from the RefSeq genome (Machado et al. 2018, PMID 30192979).

The model has 525 reactions, 460 metabolites and 92 genes. Metabolites by compartment: cytosol 306, extracellular space 86, periplasm 68.
The model file names no subsystems; reactions are grouped by the subsystem or pathway that their identifiers have in BiGG, VMH, KEGG or MetaCyc, so a group may be only a fragment of its pathway.

Subsystems (reactions, genes):
- Exchange and demand reactions: 85, 0
- Glycerophospholipid metabolism: 81, 7
- Transport, Inner Membrane: 44, 6
- Nucleotide Salvage Pathway: 44, 17
- Transport: 41, 7
- Alternate Carbon Metabolism: 38, 19
- Cofactor and Prosthetic Group Biosynthesis: 31, 8
- Transport, extracellular: 24, 2
- Transport, Outer Membrane Porin: 17, 0
- Glycolysis / Gluconeogenesis: 13, 12
- Cell Envelope Biosynthesis: 11, 0
- Cysteine Metabolism: 6, 2
- Folate Metabolism: 6, 2
- Pyruvate metabolism: 5, 2
- Methionine Metabolism: 5, 2
- Pentose phosphate pathway: 5, 4
- Inorganic Ion Transport and Metabolism: 4, 2
- Reactions with no subsystem: 4, 2
- Citric Acid Cycle: 3, 0
- Nucleotide Metabolism: 3, 1
- Alanine and Aspartate Metabolism: 3, 1
- Arginine and proline metabolism: 3, 3
- Starch metabolism: 3, 2
- Oxidative Phosphorylation: 3, 2
- Sulfur metabolism: 2, 0
- Threonine and Lysine Metabolism: 2, 0
- Aromatic Compound degradation: 2, 0
- Glycerolipid Synthesis: 2, 1
- Pyrimidine metabolism: 2, 1
- Glycine and Serine Metabolism: 2, 1
- Starch and sucrose metabolism: 2, 2
- Carbohydrates and related molecules: 2, 2
- NAD Metabolism: 2, 2
- Biomass and maintenance functions: 2, 3
- Glycine, serine, alanine, and threonine metabolism: 2, 1
- 3PG transport: 1, 0
- Nucleotides and nucleic acids: 1, 1
- Nucleotides: 1, 1
- ATP-driven transport: 1, 0
- Purine metabolism: 1, 1
- Fructose and mannose metabolism: 1, 1
- Glycine, serine and threonine metabolism: 1, 0
- One carbon pool by folate: 1, 0
- Purine and Pyrimidine Biosynthesis: 1, 1
- Glutamate metabolism: 1, 0
- Glycogen Metabolism: 1, 1
- Butanoate metabolism: 1, 0
- Terpenoid backbone biosynthesis: 1, 0
- Nicotinate and nicotinamide metabolism: 1, 1
- Nitrogen metabolism: 1, 0
- Amino Acid Metabolism: 1, 0
- Anaplerotic Reactions: 1, 1
- Respiration: 1, 0
- Histidine metabolism: 1, 1
- SUC transport: 1, 0
- Transport, Outer Membrane: 1, 0

Biomass reaction Biomass reaction: 0.000215957 10-Formyltetrahydrofolate + 0.497466 L-Alanine + 0.000215957 S-Adenosyl-L-methionine + 0.286451 L-Arginine + 0.233442 L-Asparagine + 0.233442 L-Aspartate + 52.4155 ATP + 0.00504062 Calcium + 0.00504062 Chloride + 0.000557809 Coenzyme A + 9.68419e-05 Co2+ + 0.129292 CTP + 0.000686609 Cu2+ + 0.0886878 L-Cysteine + 0.0253397 DATP + 0.0261638 DCTP + 0.0261638 DGTP + 0.0253397 DTTP + 0.000215957 Flavin adenine dinucleotide oxidized + 0.00650293 Fe2+ + 0.00756142 Fe3+ + 0.254849 L-Glutamine + 0.254849 L-Glutamate + 0.59329 Glycine + 0.208303 GTP + 47.0666 H2O + 0.0917461 L-Histidine + 0.281354 L-Isoleucine + 0.189029 Potassium + 0.436303 L-Leucine + 0.332324 L-Lysine + 0.148832 L-Methionine + 0.00840103 Magnesium + 0.000215957 5,10-Methylenetetrahydrofolate + 0.000669178 Mn2+ + 9.68419e-05 Menaquinol 8 + 0.00177318 Nicotinamide adenine dinucleotide + 0.000432883 Nicotinamide adenine dinucleotide phosphate + 0.179414 L-Phenylalanine + 0.214074 L-Proline + 0.000215957 Pyridoxal 5'-phosphate + 0.000215957 Riboflavin + 0.208977 L-Serine + 0.004201 Sulfate + 0.000215957 5,6,7,8-Tetrahydrofolate + 0.000215957 Thiamine diphosphate + 0.245675 L-Threonine + 0.0550478 L-Tryptophan + 0.133541 L-Tyrosine + 0.0968419 Undecaprenyl-diphospho-N-acetylmuramoyl-(N-acetylglucosamine)-L-ala-D-glu-meso-2,6-diaminopimeloyl-D-ala-D-ala + 0.139553 UTP + 0.409798 L-Valine + 0.000330231 Zinc => 52.2462 ADP + 52.2462 H+ + 52.242 Phosphate + 0.749462 Diphosphate